Hydrogen sulfide biosynthesis in Gluconobacter morbifer G707

Class: Sulfur metabolism. Proteins placed by automatic annotation (unreviewed entries).

Sub-pathway: sulfite from sulfate
Step 1 of 3: sulfate adenylyltransferase (EC 2.7.7.4); adenylyl-sulfate kinase (EC 2.7.1.25). Genes: cysC (GMO_18080, G6XJD6)
  sulfate + ATP + H(+) = adenosine 5'-phosphosulfate + diphosphate [RHEA:18133]
  adenosine 5'-phosphosulfate + ATP = 3'-phosphoadenylyl sulfate + ADP + H(+) [RHEA:24152]
